Organism: Lotus japonicus
Source: MapMan bin assignment (MapMan store resource 543)

Genes assigned to this bin (1):
- lotjagi4g1v0134900

MapMan bin: Protein biosynthesis > organelle machinery > plastidial ribosome biogenesis > large ribosomal subunit proteome > component uL5c
Identifier: 17.6.2.2.5
Parent bin: Protein biosynthesis > organelle machinery > plastidial ribosome biogenesis > large ribosomal subunit proteome
